Organism: Blastomyces gilchristii SLH14081. Proteins placed by automatic annotation (unreviewed entries).

Sub-pathway: protoheme from protoporphyrin-IX
Step 1 of 1: protoporphyrin ferrochelatase (EC 4.98.1.1). Genes: BDBG_08445 (A0A179UZB3)
  heme b + 2 H(+) = protoporphyrin IX + Fe(2+) [RHEA:22584]

Pathway: protoheme biosynthesis (porphyrin-containing compound metabolism) in Blastomyces gilchristii SLH14081.
